# Limonene and pinene degradation - Mycolicibacterium phocaicum
KEGG pathway mphu00903
Organism: Mycolicibacterium phocaicum (Prokaryotes > Bacteria > Actinomycetota > Mycolicibacterium)
Projected from a reference pathway through KEGG orthologs, so not all of it need apply to this organism.
Class: Metabolism > Metabolism of terpenoids and polyketides

[Reactions]
(3S,6R)-6-Isopropenyl-3-methyl-2-oxo-oxepanone => (5R)-6-Hydroxy-5-isopropenyl-2-methylhexanoate. (3S,6R)-6-Isopropenyl-3-methyl-2-oxo-oxepanone + H2O <=> (5R)-6-Hydroxy-5-isopropenyl-2-methylhexanoate (R06391, EC 3.1.1.83). Catalysed by epsilon-lactone hydrolase: MPHO_13260, MPHO_27920, MPHO_45370.
(4R,7R)-4-Isopropenyl-7-methyl-2-oxo-oxepanone => (3R)-6-Hydroxy-3-isopropenyl-heptanoate. (4R,7R)-4-Isopropenyl-7-methyl-2-oxo-oxepanone + H2O <=> (3R)-6-Hydroxy-3-isopropenyl-heptanoate (R06390, EC 3.1.1.83). Catalysed by epsilon-lactone hydrolase: MPHO_13260, MPHO_27920, MPHO_45370.
Perillyl aldehyde => Perillic acid. Perillyl aldehyde + H2O + NAD+ <=> Perillic acid + NADH + H+ (R06366, EC 1.2.1.3). Catalysed by aldehyde dehydrogenase (NAD+): MPHO_56040, aldA (MPHO_01960), MPHO_05640, MPHO_18460, MPHO_28660, MPHO_31180, MPHO_34170, MPHO_35320.
(3S,6S)-6-Isopropenyl-3-methyl-2-oxo-oxepanone => (5S)-6-Hydroxy-5-isopropenyl-2-methylhexanoate. (3S,6S)-6-Isopropenyl-3-methyl-2-oxo-oxepanone + H2O <=> (5S)-6-Hydroxy-5-isopropenyl-2-methylhexanoate (R06393, EC 3.1.1.83). Catalysed by epsilon-lactone hydrolase: MPHO_13260, MPHO_27920, MPHO_45370.
(4S,7R)-4-Isopropenyl-7-methyl-2-oxo-oxepanone => (3S)-6-Hydroxy-3-isopropenyl-heptanoate. (4S,7R)-4-Isopropenyl-7-methyl-2-oxo-oxepanone + H2O <=> (3S)-6-Hydroxy-3-isopropenyl-heptanoate (R06392, EC 3.1.1.83). Catalysed by epsilon-lactone hydrolase: MPHO_13260, MPHO_27920, MPHO_45370.
(R)-Limonene => Limonene-1,2-epoxide. (R)-Limonene + NADH + Oxygen + H+ <=> Limonene-1,2-epoxide + NAD+ + H2O (R06398, EC 1.14.13.107). Catalysed by limonene 1,2-monooxygenase: MPHO_08430, MPHO_42500.
Limonene-1,2-epoxide => Limonene-1,2-diol. Limonene-1,2-epoxide + H2O <=> Limonene-1,2-diol (R05784, EC 3.3.2.8). Catalysed by limonene-1,2-epoxide hydrolase: MPHO_12730.
(S)-Limonene => (4S)-Limonene-1,2-epoxide. (S)-Limonene + NADH + H+ + Oxygen <=> (4S)-Limonene-1,2-epoxide + NAD+ + H2O (R09385, EC 1.14.13.107). Catalysed by limonene 1,2-monooxygenase: MPHO_08430, MPHO_42500.
(4S)-Limonene-1,2-epoxide => (1R,2R,4S)-Limonene-1,2-diol. (4S)-Limonene-1,2-epoxide + H2O <=> (1R,2R,4S)-Limonene-1,2-diol (R09387, EC 3.3.2.8). Catalysed by limonene-1,2-epoxide hydrolase: MPHO_12730.
(S)-Limonene => (4S)-Limonene-1,2-epoxide. (S)-Limonene + NADPH + Oxygen + H+ <=> (4S)-Limonene-1,2-epoxide + NADP+ + H2O (R09389, EC 1.14.13.107). Catalysed by limonene 1,2-monooxygenase: MPHO_08430, MPHO_42500.
(R)-Limonene => Limonene-1,2-epoxide. (R)-Limonene + NADPH + Oxygen + H+ <=> Limonene-1,2-epoxide + NADP+ + H2O (R09393, EC 1.14.13.107). Catalysed by limonene 1,2-monooxygenase: MPHO_08430, MPHO_42500.
